CTP biosynthesis via salvage pathway in Kluyveromyces dobzhanskii CBS 2104

Class: Pyrimidine metabolism. Proteins placed by automatic annotation (unreviewed entries).

Sub-pathway: CTP from cytidine
Step 1 of 3: uridine/cytidine kinase (EC 2.7.1.48). Genes: KLDO_g3849 (A0A0A8LBR0)
  cytidine + ATP = CMP + ADP + H(+) [RHEA:24674]
  uridine + ATP = UMP + ADP + H(+) [RHEA:16825]
